Strigolactone-mediated axillary bud dormancy and suppression of tillering

Organism: Oryza barthii
Source: Plant Reactome R-OBA-9924511; GO: gravitropism (GO:0009630)

Inferred computationally, by protein orthology, from the curated rice pathway; names of forms and residue numbers follow that pathway's proteins.

Parent pathway: Shoot gravitropism: development, growth, and architecture of shoot in response to gravity

Steps (the source gives no order; links and order are inferred where one step's product is used by another):

(1) Expression of OsTB1
Outputs: OBART03G31290
Takes place in: nucleoplasm
Activated by: OBART08G20010
Follows, from another pathway: Strigolactone signaling
Next: step 5, step 2

(2) HOX12/OsGT1 transcription in seedling
Outputs: HOX12/ OsGT1 (OBART03G07110)
Takes place in: nucleoplasm
Activated by: OBART03G31290
Next: step 3

(3) Expression of EUI1
Outputs: CYP714D1/EUI1 (OBART05G20560)
Takes place in: endoplasmic reticulum membrane
Activated by: HOX12/ OsGT1 (OBART03G07110) [nucleoplasm]
Next: step 4

(4) deactivation (epoxydation) of GA4 by EUI1
Reaction: GA4 [cytosol] -> 16alpha,17-epoxy GA4
Catalyst: CYP714D1/EUI1 (OBART05G20560) [endoplasmic reticulum membrane], monooxygenase activity
Where:
  GA4 = gibberellin A4

(5) OsMADS57-OsTB1 dimer formation
Reaction: OsMADS57 (OBART02G31280) + OBART03G31290 -> OsMADS57-OsTB1
Takes place in: nucleoplasm
Where:
  OsMADS57-OsTB1 = complex of OsMADS57 (OBART02G31280), OBART03G31290

(6) Transcription of DWARF 14 (D14)
Outputs: OBART03G07370
Takes place in: nucleoplasm
Negative regulators: OsMADS57 (OBART02G31280)

(7) Expression of DWARF3
Outputs: OBART06G03580
Takes place in: nucleoplasm
Leads on, in another pathway, to: DWARF3 (D3) [nucleoplasm]->D53/D3 complex [nucleoplasm] (in Strigolactone signaling)

(8) Positive regulation of ABA biosynthesis enzyme NCED1
Outputs: NCED1 (OBART02G29360)
Takes place in: plastid

Members (8): OBART02G29360, OBART02G31280, OBART03G07110, OBART03G07370, OBART03G31290, OBART05G20560, OBART06G03580, OBART08G20010